Organism: Saccharomyces kudriavzevii IFO 1802. Proteins placed by automatic annotation (unreviewed entries).

Member: gluconokinase (EC 2.7.1.12). Genes: YDR248C (SKUD_191505, J5P7W2)
  D-gluconate + ATP = 6-phospho-D-gluconate + ADP + H(+) [RHEA:19433]

Pathway: D-gluconate degradation (carbohydrate acid metabolism) in Saccharomyces kudriavzevii IFO 1802.
